# Amino acid metabolism > degradation > cysteine > sulfur dioxygenase

Organism: Chenopodium quinoa
Source: MapMan bin assignment (PLAZA 5.0)

Genes assigned to this bin (2):
- AUR62037988
- LOC110737913 (persulfide dioxygenase ETHE1 homolog, mitochondrial-like)

Identifier: 4.2.6.2
Parent bin: Amino acid metabolism > degradation > cysteine
